Protoporphyrin-IX biosynthesis in Sulfurisphaera ohwakuensis

Class: Porphyrin-containing compound metabolism. Proteins placed by automatic annotation (unreviewed entries).

Sub-pathway: 5-aminolevulinate from L-glutamyl-tRNA(Glu)
Step 1 of 2: glutamyl-tRNA reductase (EC 1.2.1.70). Genes: hemA (D1869_00575, A0A650CDD2)
  (S)-4-amino-5-oxopentanoate + tRNA(Glu) + NADP(+) = L-glutamyl-tRNA(Glu) + NADPH + H(+) [RHEA:12344]
Step 2 of 2: glutamate-1-semialdehyde 2,1-aminomutase (EC 5.4.3.8). Genes: hemL (D1869_00585, A0A650CDI7)
  (S)-4-amino-5-oxopentanoate = 5-aminolevulinate [RHEA:14265]

Sub-pathway: coproporphyrinogen-III from 5-aminolevulinate
Step 1 of 4: porphobilinogen synthase (EC 4.2.1.24). Genes: hemB (D1869_00580, A0A650CDE0)
  2 5-aminolevulinate = porphobilinogen + 2 H2O + H(+) [RHEA:24064]
